KBase model GCF_000993805.1: Glycine, serine and threonine metabolism
Organism: Infirmifilum uzonense
12 reactions and 10 genes.
The model file names no subsystems; reactions are grouped by the subsystem or pathway that their identifiers have in BiGG, VMH, KEGG or MetaCyc, so a group may be only a fragment of its pathway.

- NAD + Dihydrolipolprotein <=> NADH + H+ + Lipoylprotein in the cytosol. dihydrolipoylprotein:NAD+ oxidoreductase (EC 1.8.1.4), encoded by MA03_RS01505.
- ATP + Glycerate <=> ADP + H+ + 3-Phosphoglycerate in the cytosol. ATP:(R)-glycerate 3-phosphotransferase (EC 2.7.1.31), encoded by MA03_RS00475.
- NAD + 3-Phosphoglycerate <=> NADH + H+ + 3-Phosphonooxypyruvate in the cytosol. 3-Phospho-D-glycerate:NAD+ 2-oxidoreductase (EC 1.1.1.95), encoded by MA03_RS03580.
- H2O + O2 + Sarcosine => H2O2 + Glycine + Formaldehyde in the cytosol. Sarcosine:oxygen oxidoreductase (demethylating) (EC 1.5.3.1), encoded by MA03_RS04985 and MA03_RS04970.
- NADP + Glycerate <=> NADPH + H+ + Hydroxypyruvate in the cytosol. D-Glycerate:NADP+ 2-oxidoreductase (EC 1.1.1.79, 1.1.1.81), encoded by gyaR [MA03_RS05295].
- NAD + Glycerate <=> NADH + H+ + Hydroxypyruvate in the cytosol. D-Glycerate:NAD+ 2-oxidoreductase (EC 1.1.1.26, 1.1.1.29, 1.1.1.81), encoded by gyaR [MA03_RS05295].
- H2O + phosphoserine => Phosphate + L-Serine in the cytosol. O-phospho-L-serine phosphohydrolase (EC 3.1.3.3), encoded by MA03_RS08095.
- L-Serine + Tetrahydrofolate => H2O + Glycine + 5-10-Methylenetetrahydrofolate in the cytosol. 5,10-Methylenetetrahydrofolate:glycine hydroxymethyltransferase (EC 2.1.2.1), no gene assigned.
- H2O + O-Phospho-L-homoserine => Phosphate + L-Threonine in the cytosol. O-phospho-L-homoserine phosphate-lyase (adding water;L-threonine-forming) (EC 4.2.3.1, 4.2.99.2), encoded by MA03_RS03440 and MA03_RS01680.
- L-Threonine => NH3 + 2-Oxobutyrate in the cytosol. L-threonine ammonia-lyase (2-oxobutanoate-forming) (EC 4.3.1.19), encoded by ilvA [MA03_RS06570].
- ATP + L-Aspartate => ADP + 4-Phospho-L-aspartate in the cytosol. ATP:L-aspartate 4-phosphotransferase (EC 2.7.2.4), no gene assigned.
- NADPH + H+ + 4-Phospho-L-aspartate => NADP + Phosphate + L-Aspartate4-semialdehyde in the cytosol. L-Aspartate-4-semialdehyde:NADP+ oxidoreductase (phosphorylating) (EC 1.2.1.11), no gene assigned.